L-alanine degradation via transaminase pathway in Scyliorhinus torazame

Class: Amino-acid degradation. Proteins placed by automatic annotation (unreviewed entries).

Sub-pathway: pyruvate from L-alanine
Step 1 of 1: alanine transaminase (EC 2.6.1.2). Genes: scyTo_0001492 (A0A401PDL5), scyTo_0022503 (A0A401Q7R7)
  L-alanine + 2-oxoglutarate = pyruvate + L-glutamate [RHEA:19453]
